NAD(+) biosynthesis in Stackebrandtia endophytica

Class: Cofactor biosynthesis. Proteins placed by automatic annotation (unreviewed entries).

Sub-pathway: iminoaspartate from L-aspartate (oxidase route)
Step 1 of 1: L-aspartate oxidase (EC 1.4.3.16). Genes: FB566_2574 (A0A543AWU9)
  L-aspartate + O2 = iminosuccinate + H2O2 [RHEA:25876]

Sub-pathway: nicotinate D-ribonucleotide from nicotinate
Step 1 of 1: nicotinate phosphoribosyltransferase (EC 6.3.4.21). Genes: FB566_1443 (A0A543ATS9)
  5-phospho-alpha-D-ribose 1-diphosphate + nicotinate + ATP + H2O = nicotinate beta-D-ribonucleotide + ADP + phosphate + diphosphate [RHEA:36163]

Sub-pathway: quinolinate from L-kynurenine
Step 2 of 3: kynureninase (EC 3.7.1.3). Genes: kynU (FB566_1070, A0A543ASK5)
  3-hydroxy-L-kynurenine + H2O = 3-hydroxyanthranilate + L-alanine + H(+) [RHEA:25143]
  L-kynurenine + H2O = anthranilate + L-alanine + H(+) [RHEA:16813]

Sub-pathway: quinolinate from iminoaspartate
Step 1 of 1: quinolinate synthase (EC 2.5.1.72). Genes: nadA (FB566_4752, A0A543B2U6)
  iminosuccinate + dihydroxyacetone phosphate = quinolinate + phosphate + 2 H2O + H(+) [RHEA:25888]

Sub-pathway: nicotinate D-ribonucleotide from quinolinate
Step 1 of 1: nicotinate-nucleotide diphosphorylase (carboxylating) (EC 2.4.2.19). Genes: FB566_2575 (A0A543AWT3)
  nicotinate beta-D-ribonucleotide + CO2 + diphosphate = quinolinate + 5-phospho-alpha-D-ribose 1-diphosphate + 2 H(+) [RHEA:12733]

Sub-pathway: deamido-NAD(+) from nicotinate D-ribonucleotide
Step 1 of 1: nicotinate-nucleotide adenylyltransferase (EC 2.7.7.18). Genes: nadD (FB566_3958, A0A543B0L6)
  nicotinate beta-D-ribonucleotide + ATP + H(+) = deamido-NAD(+) + diphosphate [RHEA:22860]

Sub-pathway: NAD(+) from deamido-NAD(+) (L-Gln route)
Step 1 of 1: NAD(+) synthase (glutamine-hydrolyzing) (EC 6.3.5.1). Genes: nadE (FB566_0684, A0A543ARH7)
  deamido-NAD(+) + L-glutamine + ATP + H2O = L-glutamate + AMP + diphosphate + NAD(+) + H(+) [RHEA:24384]
